Nucleotide excision repair - Spirosoma linguale
KEGG pathway sli03420
Organism: Spirosoma linguale (Prokaryotes > Bacteria > Bacteroidota > Spirosoma)
Derived from the reference map by orthology, which does not show that the pathway is active here.
Class: Genetic Information Processing > Replication and repair

Nucleotide excision repair (NER) is a mechanism to recognize and repair bulky DNA damage caused by compounds, environmental carcinogens, and exposure to UV-light. In humans hereditary defects in the NER pathway are linked to at least three diseases: xeroderma pigmentosum (XP), Cockayne syndrome (CS), and trichothiodystrophy (TTD). The repair of damaged DNA involves at least 30 polypeptides within two different sub-pathways of NER known as transcription-coupled repair (TCR-NER) and global genome repair (GGR-NER). TCR refers to the expedited repair of lesions located in the actively transcribed strand of genes by RNA polymerase II (RNAP II). In GGR-NER the first step of damage recognition involves XPC-hHR23B complex together with XPE complex (in prokaryotes, uvrAB complex). The following steps of GGR-NER and TCR-NER are similar.

Genes
- Slin_5514: transcription-repair coupling factor [K03723; EC 5.6.2.4]
- Slin_3664: excinuclease ABC, A subunit [K03701]
- Slin_5040: excinuclease ABC, A subunit [K03701]
- Slin_5457: excinuclease ABC, A subunit [K03701]
- Slin_3612: excinuclease ABC, B subunit [K03702]
- Slin_3221: excinuclease ABC, C subunit [K03703]
- Slin_5601: UvrD/REP helicase [K03657; EC 5.6.2.4]
- Slin_6683: UvrD/REP helicase [K03657; EC 5.6.2.4]
- Slin_2539: DNA ligase, NAD-dependent [K01972; EC 6.5.1.2]
